AGORA2 Bacteroides uniformis str 3978 T3 i: Purine catabolism
Organism: Bacteroides uniformis str 3978 T3 i
8 reactions and 9 genes.

1. 5aizc decarboxylase (5AIZCDC), EC 4.1.1.21
   5-amino-1-(5-phospho-D-ribosyl)imidazole-4-carboxylate + H+ -> 5-amino-1-(5-phospho-D-ribosyl)imidazole + CO2  (cytosol)
   Genes: (unknown gene and M093_RS00740) or M093_RS00740

2. 5-Nucleotidase (IMP) (NTD11), EC 3.1.3.5, 3.1.3.99
   H2O + IMP -> Inosine + phosphate  (cytosol)
   Genes: M093_RS04330 or M093_RS14250 or M093_RS14245

3. Purine-Nucleoside Phosphorylase (Inosine) (PUNP5), EC 2.4.2.1, 2.4.2.15
   Inosine + phosphate <-> Hypoxanthine + alpha-D-Ribose 1-phosphate  (cytosol)
   Genes: M093_RS18560 or M093_RS12830

4. Purine-Nucleoside Phosphorylase (Deoxyinosine) (PUNP6), EC 2.4.2.1, 2.4.2.4
   Deoxyinosine + phosphate <-> 2-Deoxy-D-ribose 1-phosphate + Hypoxanthine  (cytosol)
   Genes: M093_RS18560 or M093_RS12830

5. Purine-Nucleoside Phosphorylase (Deoxyadenosine) (PUNP2), EC 2.4.2.1
   2-deoxyadenosine + phosphate <-> 2-Deoxy-D-ribose 1-phosphate + Adenine  (cytosol)
   Genes: M093_RS18560 or M093_RS12830

6. Purine-Nucleoside Phosphorylase (Deoxyguanosine) (PUNP4), EC 2.4.2.1, 2.4.2.4
   Deoxyguanosine + phosphate <-> 2-Deoxy-D-ribose 1-phosphate + Guanine  (cytosol)
   Genes: M093_RS12830 or M093_RS18560

7. Purine-Nucleoside Phosphorylase (Guanosine) (PUNP3), EC 2.4.2.1, 2.4.2.15
   Guanosine + phosphate <-> Guanine + alpha-D-Ribose 1-phosphate  (cytosol)
   Genes: M093_RS12830 or M093_RS18560

8. Xanthine phosphoribosyltransferase, reversible (XPPTr), EC 2.4.2.22, 2.4.2.8
   Diphosphate + Xanthosine 5-phosphate <-> 5-Phospho-alpha-D-ribose 1-diphosphate + Xanthine  (cytosol)
   Genes: M093_RS03720 or M093_RS16040 or M093_RS17260

Genes: M093_RS00740, M093_RS04330, M093_RS14250, M093_RS14245, M093_RS18560, M093_RS12830, M093_RS03720, M093_RS16040, M093_RS17260